Dimethylallyl diphosphate biosynthesis in Candidatus Photodesmus katoptron Akat1

Class: Isoprenoid biosynthesis. Proteins placed by automatic annotation (unreviewed entries).

Sub-pathway: dimethylallyl diphosphate from (2E)-4-hydroxy-3-methylbutenyl diphosphate
Step 1 of 1: 4-hydroxy-3-methylbut-2-enyl diphosphate reductase (EC 1.17.7.4). Genes: ispH (O1U_0606, S3DZH0)
  isopentenyl diphosphate + 2 oxidized [2Fe-2S]-[ferredoxin] + H2O = (2E)-4-hydroxy-3-methylbut-2-enyl diphosphate + 2 reduced [2Fe-2S]-[ferredoxin] + 2 H(+) [RHEA:24488]
  dimethylallyl diphosphate + 2 oxidized [2Fe-2S]-[ferredoxin] + H2O = (2E)-4-hydroxy-3-methylbut-2-enyl diphosphate + 2 reduced [2Fe-2S]-[ferredoxin] + 2 H(+) [RHEA:24825]
